Organism: Pseudomonas tructae. Proteins placed by automatic annotation (unreviewed entries).

Sub-pathway: glycine from L-serine
Step 1 of 1: glycine hydroxymethyltransferase (EC 2.1.2.1). Genes: glyA (EXN22_05140, A0A411MEB6), glyA (EXN22_25650, A0A411MQ21)
  (6R)-5,10-methylene-5,6,7,8-tetrahydrofolate + glycine + H2O = (6S)-5,6,7,8-tetrahydrofolate + L-serine [RHEA:15481]

Pathway: glycine biosynthesis (amino-acid biosynthesis) in Pseudomonas tructae.
